Polypeptide chain elongation in Croceibacterium atlanticum

Class: Protein biosynthesis. Proteins placed by automatic annotation (unreviewed entries).

Other members. Genes: efp (WYH_00364, A0A0F7KQR0)
